L-threonine biosynthesis in Sulfitobacter sabulilitoris

Class: Amino-acid biosynthesis. Proteins placed by automatic annotation (unreviewed entries).

Sub-pathway: L-threonine from L-aspartate
Step 1 of 5: aspartate kinase (EC 2.7.2.4). Genes: FDT80_06425 (A0A5S3PLC8)
  L-aspartate + ATP = 4-phospho-L-aspartate + ADP [RHEA:23776]
Step 2 of 5: aspartate-semialdehyde dehydrogenase (EC 1.2.1.11). Genes: asd (FDT80_09065, A0A5S3PEE2)
  L-aspartate 4-semialdehyde + phosphate + NADP(+) = 4-phospho-L-aspartate + NADPH + H(+) [RHEA:24284]
Step 5 of 5: threonine synthase (EC 4.2.3.1). Genes: FDT80_06525 (A0A5S3QDH1)
  O-phospho-L-homoserine + H2O = L-threonine + phosphate [RHEA:10840]

Not placed at a step:
Other members. Genes: FDT80_05980 (A0A5S3PRD2)
